Organism: Chryseolinea serpens. Proteins placed by automatic annotation (unreviewed entries).

Other members. Genes: SAMN04488109_4519 (A0A1M5U878)

Pathway: L-phenylalanine degradation (amino-acid degradation) in Chryseolinea serpens.
